Organism: Paranoxybacillus vitaminiphilus. Proteins placed by automatic annotation (unreviewed entries).

Member: molybdopterin molybdotransferase (EC 2.10.1.1). Genes: B0I26_11416 (A0A327Y9Z8)
  adenylyl-molybdopterin + molybdate = Mo-molybdopterin + AMP + H(+) [RHEA:35047]
Member: GTP 3',8-cyclase (EC 4.1.99.22). Genes: moaA (B0I26_11414, A0A327Y7H3)
  GTP + AH2 + S-adenosyl-L-methionine = (8S)-3',8-cyclo-7,8-dihydroguanosine 5'-triphosphate + 5'-deoxyadenosine + L-methionine + A + H(+) [RHEA:49576]
Member: cyclic pyranopterin monophosphate synthase (EC 4.6.1.17). Genes: moaC (B0I26_12430, A0A327Y9Q1)
  (8S)-3',8-cyclo-7,8-dihydroguanosine 5'-triphosphate = cyclic pyranopterin phosphate + diphosphate [RHEA:49580]
Other members. Genes: B0I26_11419 (A0A327YB33), B0I26_103194 (A0A327YTB5)

Pathway: molybdopterin biosynthesis (cofactor biosynthesis) in Paranoxybacillus vitaminiphilus.
